starch biosynthesis in Ectocarpus subulatus
Subsystem of phaeogem Ectocarpus subulatus, a genome-scale metabolic model of Ectocarpus subulatus. It holds 6 reactions and 35 genes.

1. ATP:alpha-D-glucose-1-phosphate adenyltransferase
   H+ + α-D-glucopyranose 1-phosphate + ATP → ADP-α-D-glucose + diphosphate  (cytosol)
   Genes: (EsuBft709_8) or (EsuBft709_7)

2. ADP-glucose:1,4-alpha-D-glucan 4-alpha-D-glucosyltransferase
   ADP-α-D-glucose + a (1→4)-α-D-glucan ⇌ ADP + a (1→4)-α-D-glucan  (cytosol)
   Genes: EsuBft3266_2

3. RXN-14371
   a (1→4)-α-D-glucan → a (1,6)-α-D-glucosyl-(1,4)-α-glucan  (cytosol)
   Genes: EsuBft314_15

4. beta-D-Glucose 6-phosphate ketol-isomerase
   α-D-glucose 6-phosphate ⇌ β-D-fructofuranose 6-phosphate  (cytosol)
   Genes: (EsuBft967_7) or (EsuBft63_27) or (EsuBft2514_2) or (EsuBft1651_2) or (EsuBft2331_2) or (EsuBft967_8) or (EsuBft967_9) or (EsuBft967_11) or (EsuBft967_10) or (EsuBft691_7)

5. alpha-D-Glucose 1-phosphate 1,6-phosphomutase
   α-D-glucopyranose 1-phosphate ⇌ D-glucopyranose 6-phosphate  (cytosol)
   Genes: (EsuBft617_8) or (EsuBft1906_4) or (EsuBft2329_4) or (EsuBft1918_2) or (EsuBft1388_2) or (EsuBft589_3) or (EsuBft1918_3) or (EsuBft617_9) or (EsuBft5218_2) or (EsuBft1918_4) or (EsuBft1918_5) or (EsuBft3354_3) or (EsuBft4898_2) or (EsuBft617_13) or (EsuBft617_12) or (EsuBft3354_2) or (EsuBft589_2) or (EsuBft442_2) or (EsuBft1918_6) or (EsuBft617_10) or (EsuBft617_11)

6. RXN-14372
   α-amylose → amylopectin  (cytosol)
   Genes: EsuBft314_15